# Terpenoid backbone biosynthesis - Acidihalobacter aeolianus
KEGG pathway aaeo00900
Organism: Acidihalobacter aeolianus (Prokaryotes > Bacteria > other Gammaproteobacteria > Acidihalobacter)
Derived from the reference map by orthology, which does not show that the pathway is active here.
Class: Metabolism > Metabolism of terpenoids and polyketides

Terpenoids, also known as isoprenoids, are a large class of natural products consisting of isoprene (C5) units. There are two biosynthetic pathways, the mevalonate pathway and the non-mevalonate pathway or the MEP/DOXP pathway, for the terpenoid building blocks: isopentenyl diphosphate (IPP) and dimethylallyl diphosphate (DMAPP). The action of prenyltransferases then generates higher-order building blocks: geranyl diphosphate (GPP), farsenyl diphosphate (FPP), and geranylgeranyl diphosphate (GGPP), which are the precursors of monoterpenoids (C10), sesquiterpenoids (C15), and diterpenoids (C20), respectively. Condensation of these building blocks gives rise to the precursors of sterols (C30) and carotenoids (C40). The MEP/DOXP pathway is absent in higher animals and fungi, but in green plants the MEP/DOXP and mevalonate pathways co-exist in separate cellular compartments. The MEP/DOXP pathway, operating in the plastids, is responsible for the formation of essential oil monoterpenes and linalyl acetate, some sesquiterpenes, diterpenes, and carotenoids and phytol. The mevalonate pathway, operating in the cytosol, gives rise to triterpenes, sterols, and most sesquiterpenes.

C5 isoprenoid biosynthesis, non-mevalonate pathway (module M00096, partly present):
1) D-Glyceraldehyde 3-phosphate + Pyruvate <=> 1-Deoxy-D-xylulose 5-phosphate. Pyruvate + D-Glyceraldehyde 3-phosphate <=> 1-Deoxy-D-xylulose 5-phosphate + CO2 (R05636, EC 2.2.1.7). Catalysed by 1-deoxy-D-xylulose-5-phosphate synthase: BJI67_10955.
2) 1-Deoxy-D-xylulose 5-phosphate => 2-C-Methyl-D-erythritol 4-phosphate. 2-C-Methyl-D-erythritol 4-phosphate + NADP+ <=> 1-Deoxy-D-xylulose 5-phosphate + NADPH + H+ (R05688, EC 1.1.1.267). Catalysed by 1-deoxy-D-xylulose-5-phosphate reductoisomerase: BJI67_06320.
3) 2-C-Methyl-D-erythritol 4-phosphate => 4-(Cytidine 5'-diphospho)-2-C-methyl-D-erythritol. 2-C-Methyl-D-erythritol 4-phosphate + CTP <=> 4-(Cytidine 5'-diphospho)-2-C-methyl-D-erythritol + Diphosphate (R05633, EC 2.7.7.60). Catalysed by 2-C-methyl-D-erythritol 4-phosphate cytidylyltransferase: BJI67_07290.
4) 4-(Cytidine 5'-diphospho)-2-C-methyl-D-erythritol => 2-Phospho-4-(cytidine 5'-diphospho)-2-C-methyl-D-erythritol. 4-(Cytidine 5'-diphospho)-2-C-methyl-D-erythritol + ATP <=> 2-Phospho-4-(cytidine 5'-diphospho)-2-C-methyl-D-erythritol + ADP (R05634, EC 2.7.1.148). Catalysed by 4-diphosphocytidyl-2-C-methyl-D-erythritol kinase: BJI67_13915.
5) 2-Phospho-4-(cytidine 5'-diphospho)-2-C-methyl-D-erythritol => 2-C-Methyl-D-erythritol 2,4-cyclodiphosphate. 2-Phospho-4-(cytidine 5'-diphospho)-2-C-methyl-D-erythritol <=> 2-C-Methyl-D-erythritol 2,4-cyclodiphosphate + CMP (R05637, EC 4.6.1.12). Catalysed by 2-C-methyl-D-erythritol 2,4-cyclodiphosphate synthase: BJI67_04740.
6) 2-C-Methyl-D-erythritol 2,4-cyclodiphosphate => 1-Hydroxy-2-methyl-2-butenyl 4-diphosphate. 2-C-Methyl-D-erythritol 2,4-cyclodiphosphate + 2 Reduced ferredoxin <=> 1-Hydroxy-2-methyl-2-butenyl 4-diphosphate + H2O + 2 Oxidized ferredoxin (R08689, EC 1.17.7.1). Catalysed by (E)-4-hydroxy-3-methylbut-2-enyl-diphosphate synthase: BJI67_08555. Alternatively: 1-Hydroxy-2-methyl-2-butenyl 4-diphosphate + H2O + Oxidized flavodoxin <=> 2-C-Methyl-D-erythritol 2,4-cyclodiphosphate + Reduced flavodoxin (R10859, EC 1.17.7.3). Catalysed by (E)-4-hydroxy-3-methylbut-2-enyl-diphosphate synthase: BJI67_08555.
7) 1-Hydroxy-2-methyl-2-butenyl 4-diphosphate => Isopentenyl diphosphate. 1-Hydroxy-2-methyl-2-butenyl 4-diphosphate + 2 Reduced ferredoxin + 2 H+ <=> Isopentenyl diphosphate + 2 Oxidized ferredoxin + H2O (R05884, EC 1.17.7.4). Catalysed by 4-hydroxy-3-methylbut-2-en-1-yl diphosphate reductase: BJI67_15450.
8) Isopentenyl diphosphate <=> Dimethylallyl diphosphate. Reaction R01123. No gene is listed for this step.

C10-C20 isoprenoid biosynthesis, bacteria (module M00364, partly present):
1) Dimethylallyl diphosphate + Isopentenyl diphosphate => Geranyl diphosphate. Dimethylallyl diphosphate + Isopentenyl diphosphate <=> Diphosphate + Geranyl diphosphate (R01658, EC 2.5.1.1). Catalysed by geranylgeranyl diphosphate synthase, type II: BJI67_10950.
2) Geranyl diphosphate + Isopentenyl diphosphate => trans,trans-Farnesyl diphosphate. Geranyl diphosphate + Isopentenyl diphosphate <=> Diphosphate + trans,trans-Farnesyl diphosphate (R02003, EC 2.5.1.10). Catalysed by geranylgeranyl diphosphate synthase, type II: BJI67_10950.
3) trans,trans-Farnesyl diphosphate + Isopentenyl diphosphate => Geranylgeranyl diphosphate. trans,trans-Farnesyl diphosphate + Isopentenyl diphosphate <=> Diphosphate + Geranylgeranyl diphosphate (R02061, EC 2.5.1.29). Catalysed by geranylgeranyl diphosphate synthase, type II: BJI67_10950.

Further reactions:
  trans-Anhydromevalonate 5-phosphate => Isopentenyl phosphate. trans-Anhydromevalonate 5-phosphate <=> Isopentenyl phosphate + CO2 (R12895, EC 4.1.1.126). Catalysed by flavin prenyltransferase: BJI67_12060.
  1-Hydroxy-2-methyl-2-butenyl 4-diphosphate => Dimethylallyl diphosphate. Dimethylallyl diphosphate + 2 Oxidized ferredoxin + H2O <=> 1-Hydroxy-2-methyl-2-butenyl 4-diphosphate + 2 Reduced ferredoxin + 2 H+ (R08210, EC 1.17.7.4). Catalysed by 4-hydroxy-3-methylbut-2-en-1-yl diphosphate reductase: BJI67_15450.
  trans,trans-Farnesyl diphosphate => di-trans,poly-cis-Undecaprenyl diphosphate. trans,trans-Farnesyl diphosphate + 8 Isopentenyl diphosphate <=> di-trans,poly-cis-Undecaprenyl diphosphate + 8 Diphosphate (R06447, EC 2.5.1.31). Catalysed by undecaprenyl diphosphate synthase: BJI67_06310.
  trans,trans-Farnesyl diphosphate => all-trans-Octaprenyl diphosphate. trans,trans-Farnesyl diphosphate + 5 Isopentenyl diphosphate <=> all-trans-Octaprenyl diphosphate + 5 Diphosphate (R09248, EC 2.5.1.90). Catalysed by octaprenyl-diphosphate synthase: BJI67_00610.
  S-Farnesyl protein => Protein C-terminal S-farnesyl-L-cysteine. S-Farnesyl protein + H2O <=> Protein C-terminal S-farnesyl-L-cysteine + Peptide (R09845, EC 3.4.24.84). Catalysed by STE24 endopeptidase: BJI67_09545.

Compounds on the reference map, across all species:
Pyruvate; Acetyl-CoA; D-Glyceraldehyde 3-phosphate; Isopentenyl diphosphate; Dimethylallyl diphosphate; Acetoacetyl-CoA; Geranyl diphosphate; Geranylgeranyl diphosphate; (S)-3-Hydroxy-3-methylglutaryl-CoA; (R)-Mevalonate; trans,trans-Farnesyl diphosphate; (R)-5-Phosphomevalonate; (2E,6E)-Farnesol; (R)-5-Diphosphomevalonate; all-trans-Hexaprenyl diphosphate; cis-1,4-Polyisoprene; 2-trans,6-trans-Farnesal; all-trans-Nonaprenyl diphosphate; all-trans-Octaprenyl diphosphate; all-trans-Heptaprenyl diphosphate; Protein C-terminal S-farnesyl-L-cysteine; di-trans,poly-cis-Undecaprenyl diphosphate; Protein C-terminal S-farnesyl-L-cysteine methyl ester; Phytyl diphosphate; ditrans,polycis-Polyprenyl diphosphate; Polyprenol; 2-C-Methyl-D-erythritol 4-phosphate; 4-(Cytidine 5'-diphospho)-2-C-methyl-D-erythritol; 2-Phospho-4-(cytidine 5'-diphospho)-2-C-methyl-D-erythritol; 1-Deoxy-D-xylulose 5-phosphate; 2-C-Methyl-D-erythritol 2,4-cyclodiphosphate; 1-Hydroxy-2-methyl-2-butenyl 4-diphosphate; Isoprene; 2-cis,6-trans-Farnesyl diphosphate; all-trans-Decaprenyl diphosphate; trans,octacis-Decaprenyl diphosphate; Farnesylcysteine; 2-cis,6-cis-Farnesyl diphosphate; tritrans,heptacis-Undecaprenyl diphosphate; trans,polycis-Polyprenyl diphosphate; S-Farnesyl protein; trans,trans-Farnesyl phosphate; Isopentenyl phosphate; (R)-Mevalonate 3-phosphate; (R)-Mevalonate 3,5-bisphosphate; trans-Anhydromevalonate 5-phosphate

Related pathways:
  Glycolysis / Gluconeogenesis; Ubiquinone and other terpenoid-quinone biosynthesis; Cysteine and methionine metabolism; Carotenoid biosynthesis
